One subsystem of EMBL GEMs Atopobium fossor DSM 15642, a genome-scale metabolic model of Atopobium fossor DSM 15642: 13 reactions and 10 genes.
The model file names no subsystems; reactions are grouped by the subsystem or pathway that their identifiers have in BiGG, VMH, KEGG or MetaCyc, so a group may be only a fragment of its pathway.

reaction | equation | compartment | EC | gene rule | PMID
3-deoxy-D-arabino-heptulosonate 7-phosphate synthetase | D-Erythrose 4-phosphate + H2O + Phosphoenolpyruvate → 2-Dehydro-3-deoxy-D-arabino-heptonate 7-phosphate + Phosphate | cytosol | 2.5.1.54 | WP_028263421.1 | -
3-dehydroquinate synthase | 2-Dehydro-3-deoxy-D-arabino-heptonate 7-phosphate → 3-Dehydroquinate + Phosphate | cytosol | 4.2.3.4 | WP_028264314.1 | -
3-dehydroquinate dehydratase, irreversible | 3-Dehydroquinate → 3-Dehydroshikimate + H2O | cytosol | 4.2.1.10 | WP_084522324.1 | -
Shikimate dehydrogenase | 3-Dehydroshikimate + H+ + NADPH ⇌ NADP+ + Shikimate | cytosol | 1.1.1.282 | WP_051353804.1 | -
Shikimate kinase | ATP + Shikimate → ADP + H+ + Shikimate 5-phosphate | cytosol | 2.7.1.71 | WP_051353774.1 | -
3-phosphoshikimate 1-carboxyvinyltransferase | Phosphoenolpyruvate + Shikimate 5-phosphate ⇌ 5-O-(1-Carboxyvinyl)-3-phosphoshikimate + Phosphate | cytosol | 2.5.1.19 | WP_028264315.1 | -
Chorismate synthase | 5-O-(1-Carboxyvinyl)-3-phosphoshikimate → Chorismate + Phosphate | cytosol | 4.2.3.5 | WP_051353803.1 | -
Chorismate mutase | Chorismate → Prephenate | cytosol | 5.4.99.5 | WP_028264316.1 | -
Prephenate dehydrogenase | NAD+ + Prephenate → 3-(4-Hydroxyphenyl)pyruvate + CO2 + NADH | cytosol | 1.3.1.12 | WP_028264313.1 | -
Tyrosine transaminase | 2-Oxoglutarate + L-Tyrosine ⇌ 3-(4-Hydroxyphenyl)pyruvate + L-Glutamate | cytosol | 2.6.1.1, 2.6.1.5, 2.6.1.57 | WP_028263533.1 | -
Phenylalanine transaminase | 2-Oxoglutarate + L-Phenylalanine ⇌ L-Glutamate + Phenylpyruvate | cytosol | 2.6.1.9 | WP_028263533.1 | -
Prephenate dehydratase | H+ + Prephenate → CO2 + H2O + Phenylpyruvate | cytosol | 4.2.1.91 | WP_028264316.1 | -
Indole 3 pyruvate decarboxylase | H+ + Indolepyruvate ⇌ CO2 + Indole 3 acetaldehyde | cytosol | 4.1.1.74 | - | -

Genes: WP_028264316.1, WP_051353803.1, WP_028263421.1, WP_028264314.1, WP_084522324.1, WP_028263533.1, WP_028264313.1, WP_028264315.1, WP_051353804.1, WP_051353774.1

Subsystem: Tyrosine, Tryptophan, and Phenylalanine Metabolism